Pentose and glucuronate interconversion in Sphingomonas cavernae

Class: Carbohydrate metabolism. Proteins placed by automatic annotation (unreviewed entries).

Member: glucuronate isomerase (EC 5.3.1.12). Genes: uxaC (D3876_12385, A0A418WLT7)
  D-glucuronate = D-fructuronate [RHEA:13049]
  aldehydo-D-galacturonate = keto-D-tagaturonate [RHEA:27702]
Member: mannonate dehydratase (EC 4.2.1.8). Genes: D3876_11665 (A0A418WLE7)
  D-mannonate = 2-dehydro-3-deoxy-D-gluconate + H2O [RHEA:20097]
Member: glucuronate isomerase (EC 5.3.1.12). Genes: uxaC (D3876_11655, A0A418WLE6)
  aldehydo-D-galacturonate = keto-D-tagaturonate [RHEA:27702]
  D-glucuronate = D-fructuronate [RHEA:13049]
